Galactose metabolism in Pandoraea iniqua

Class: Carbohydrate metabolism. Proteins placed by automatic annotation (unreviewed entries).

Member: UDP-glucose 4-epimerase (EC 5.1.3.2). Genes: PIN31115_04088 (A0A5E4XV74)
  UDP-alpha-D-glucose = UDP-alpha-D-galactose [RHEA:22168]
